Lysine degradation in Glycine max
Subsystem of Path2Models BMID000000141055, a genome-scale metabolic model of Glycine max. It holds 18 reactions and 55 genes.
The model assigns no subsystems; reactions are grouped by the KEGG pathway of their KEGG reaction, so a group may be only a fragment of its pathway. Arrows are two-way because the pipeline did not curate directions.

1. (S)-3-Hydroxybutanoyl-CoA hydro-lyase, EC 4.2.1.-, 4.2.1.116, 4.2.1.17, 4.2.1.55
   H2O + crotonoyl-CoA(4-) <-> (S)-3-hydroxybutanoyl-CoA(4-)  (intracellular)
   Genes: LOC100777319 or LOC100780325 or LOC100813542
   KEGG R03026

2. (S)-3-Hydroxybutanoyl-CoA:NAD+ oxidoreductase, EC 1.1.1.157, 1.1.1.211, 1.1.1.35
   H(+) + NADH(2-) + acetoacetyl-CoA(4-) <-> (S)-3-hydroxybutanoyl-CoA(4-) + NAD(+)  (intracellular)
   Genes: LOC100777319 or LOC100780325 or LOC100813542 or LOC100170753
   KEGG R01975

3. N6-(L-1,3-Dicarboxypropyl)-L-lysine:NAD+ oxidoreductase, EC 1.5.1.9
   H2O + L-saccharopine + NAD(+) <-> H(+) + NADH(2-) + allysine zwitterion + L-glutamate  (intracellular)
   Genes: LOC100811246 or LOC100813294
   KEGG R02313

4. L-2-Aminoadipate-6-semialdehyde:NAD+ 6-oxidoreductase, EC 1.2.1.-, 1.2.1.31
   H2O + allysine zwitterion + NAD(+) <-> 2 H(+) + NADH(2-) + L-2-aminoadipate  (intracellular)
   Genes: ALDH7B2
   KEGG R03102

5. L-2-Aminoadipate-6-semialdehyde:NADP+ 6-oxidoreductase, EC 1.2.1.31
   H2O + allysine zwitterion + NADP(+) <-> 2 H(+) + L-2-aminoadipate + NADPH  (intracellular)
   Genes: ALDH7B2
   KEGG R03103

6. 4-Trimethylammoniobutanal:NAD+ 1-oxidoreductase, EC 1.2.1.3, 1.2.1.47
   H2O + NAD(+) + 4-trimethylammoniobutanal <-> 2 H(+) + NADH(2-) + 4-(trimethylammonio)butanoate  (intracellular)
   Genes: ALDH3H4 or ALDH2B2 or ALDH3H2 or ALDH3J1 or ALDH2B1 or ALDH2B7 or ALDH3J3 or ALDH3I1 or ALDH3F2 or ALDH3F1 or ALDH7B2 or ALDH2B4 or ALDH2B5 or ALDH3H3 or ALDH3J2
   KEGG R03283

7. Butanoyl-CoA:(acceptor) 2,3-oxidoreductase, EC 1.3.1.44, 1.3.8.1, 1.3.99.2
   H(+) + NADH(2-) + crotonoyl-CoA(4-) <-> butanoyl-CoA + NAD(+)  (intracellular)
   Genes: LOC100125585 or LOC100777033 or LOC100778771 or LOC100780811 or LOC100784451 or LOC100790627 or LOC100799226 or LOC100810829 or ACX1;2
   KEGG R01171

8. N6-(L-1,3-Dicarboxypropyl)-L-lysine:NAD+ oxidoreductase (L-lysine-forming), EC 1.5.1.7
   H2O + L-saccharopine + NAD(+) <-> H(+) + NADH(2-) + 2-oxoglutarate + L-lysinium(1+)  (intracellular)
   Genes: LOC100811246 or LOC100813294
   KEGG R00715

9. N6-(L-1,3-Dicarboxypropyl)-L-lysine:NADP+ oxidoreductase (L-lysine-forming), EC 1.5.1.7, 1.5.1.8
   H2O + L-saccharopine + NADP(+) <-> H(+) + 2-oxoglutarate + NADPH + L-lysinium(1+)  (intracellular)
   Genes: LOC100811246 or LOC100813294
   KEGG R00716

10. N6-(L-1,3-Dicarboxypropyl)-L-lysine:NADP+ oxidoreductase, EC 1.5.1.10, 1.5.1.9
   H2O + L-saccharopine + NADP(+) <-> H(+) + allysine zwitterion + NADPH + L-glutamate  (intracellular)
   Genes: LOC100811246 or LOC100813294
   KEGG R02315

11. Acetyl-CoA:acetyl-CoA C-acetyltransferase, EC 2.3.1.16, 2.3.1.9
   CoA + acetoacetyl-CoA(4-) <-> 2 acetyl-CoA(4-)  (intracellular)
   Genes: LOC100776777 or LOC100780213 or LOC100804647
   KEGG R00238

12. S-adenosyl-L-methionine:cytochrome-c-L-lysine N6-methyltransferase, EC 2.1.1.43, 2.1.1.59, 2.1.1.60
   S-adenosyl-L-homocysteine + Protein N6,N6,N6-trimethyl-L-lysine <-> S-adenosyl-L-methionine + protein N6,N6-dimethyl-L-lysine  (intracellular)
   Genes: LOC100776895 or LOC100783066 or LOC100794521 or LOC100795514 or LOC100795584 or LOC100796701 or LOC100803378 or LOC100804592 or 100804609 or LOC100805932 or LOC100807574 or LOC100808183 or LOC100800651 or LOC100812173 or LOC100812749 or LOC100817062
   KEGG R04867

13. S-adenosyl-L-methionine:cytochrome-c-L-lysine N6-methyltransferase, EC 2.1.1.43, 2.1.1.59, 2.1.1.60
   S-adenosyl-L-homocysteine + protein N6,N6-dimethyl-L-lysine <-> S-adenosyl-L-methionine + Protein N6-methyl-L-lysine  (intracellular)
   Genes: LOC100776895 or LOC100783066 or LOC100794521 or LOC100795514 or LOC100795584 or LOC100796701 or LOC100803378 or LOC100804592 or 100804609 or LOC100805932 or LOC100807574 or LOC100808183 or LOC100800651 or LOC100812173 or LOC100812749 or LOC100817062
   KEGG R04866

14. R03875, EC 2.1.1.43, 2.1.1.59, 2.1.1.60
   H(+) + S-adenosyl-L-homocysteine + Protein N6-methyl-L-lysine <-> S-adenosyl-L-methionine + Protein lysine  (intracellular)
   Genes: LOC100776895 or LOC100783066 or LOC100794521 or LOC100795514 or LOC100795584 or LOC100796701 or LOC100803378 or LOC100804592 or 100804609 or LOC100805932 or LOC100807574 or LOC100808183 or LOC100800651 or LOC100812173 or LOC100812749 or LOC100817062
   KEGG R03875

15. 2-Oxoadipate:lipoamde 2-oxidoreductase(decarboxylating and acceptor-succinylating), EC 1.2.4.2
   2 H(+) + 2-oxoadipate(2-) + Enzyme N6-(lipoyl)lysine <-> CO(2) + [Dihydrolipoyllysine-residue succinyltransferase] S-glutaryldihydrolipoyllysine  (intracellular)
   Genes: LOC100781680 or LOC100786978 or LOC100816277
   KEGG R01940

16. Glutaryl-CoA:dihydrolipoamide S-succinyltransferase, EC 2.3.1.61
   dihydrolipoylprotein + glutaryl-CoA(5-) <-> CoA + [Dihydrolipoyllysine-residue succinyltransferase] S-glutaryldihydrolipoyllysine  (intracellular)
   Genes: LOC100799149 or LOC100813488
   KEGG R02571

17. L-Pipecolate:oxygen 1,6-oxidoreductase, EC 1.5.3.7
   H(+) + hydrogen peroxide + L-1-piperideine-6-carboxylate <-> dioxygen + L-pipecolate  (intracellular)
   Genes: LOC100789864
   KEGG R02204

18. L-Pipecolate:(acceptor) 1,6-oxidoreductase, EC 1.5.99.3
   H(+) + FADH2 + L-1-piperideine-6-carboxylate <-> L-pipecolate + FAD  (intracellular)
   Genes: LOC100789864
   KEGG R02205

Genes: LOC100777319, LOC100780325, LOC100813542, LOC100170753, LOC100776777, LOC100780213, LOC100804647, LOC100811246, LOC100813294, LOC100776895, LOC100783066, LOC100794521, LOC100795514, LOC100795584, LOC100796701, LOC100803378, LOC100804592, 100804609, LOC100805932, LOC100807574, LOC100808183, LOC100800651, LOC100812173, LOC100812749, LOC100817062, ALDH7B2, LOC100781680, LOC100786978, LOC100816277, ALDH3H4, ALDH2B2, ALDH3H2, ALDH3J1, ALDH2B1, ALDH2B7, ALDH3J3, ALDH3I1, ALDH3F2, ALDH3F1, ALDH2B4, ALDH2B5, ALDH3H3, ALDH3J2, LOC100789864, LOC100799149, LOC100813488, LOC100125585, LOC100777033, LOC100778771, LOC100780811, LOC100784451, LOC100790627, LOC100799226, LOC100810829, ACX1;2